A KEGG organism pathway
Organism: Rosistilla carotiformis (Prokaryotes > Bacteria > Planctomycetota > Rosistilla)
Derived from the reference map by orthology, which does not show that the pathway is active here.
Only part of this genome's gene assignments is listed here.

Reactions
* 5-Fluoromuconolactone => 2-Maleylacetate. 5-Fluoromuconolactone + H2O <=> 2-Maleylacetate + Hydrofluoric acid (R08120, EC 3.1.1.45). Catalysed by carboxymethylenebutenolidase: clcD (Poly24_39970).
* 4-Fluoromuconolactone => 2-Maleylacetate. 4-Fluoromuconolactone + H2O <=> 2-Maleylacetate + Hydrofluoric acid (R08121, EC 3.1.1.45). Catalysed by carboxymethylenebutenolidase: clcD.

Name of this pathway: Fluorobenzoate degradation - Rosistilla carotiformis
KEGG pathway rcf00364
Class: Metabolism > Xenobiotics biodegradation and metabolism
